Hypericibacter-adhaerens (paromita98/RECONSTRUCTION-OF-GENOME-SCALE-METABOLIC-MODEL): glyoxylate cycle
Organism: Hypericibacter adhaerens
10 reactions and 2 genes.

1. acetyl-CoA:glyoxylate C-acetyltransferase (thioester-hydrolysing, carboxymethyl-forming), EC 2.3.3.9, 4.1.3.2
   H2O + Glyoxalate + Acetyl-CoA => H+ + CoA + L-Malate  (cytosol)

2. (S)-malate:NAD+ oxidoreductase, EC 1.1.1.37
   NAD + L-Malate <=> H+ + NADH + Oxaloacetate  (cytosol)
   Genes: NZ_CP042582_1_4872494_4873447 or NZ_CP042582_1_5237069_5236122

3. acetyl-CoA:oxaloacetate C-acetyltransferase (thioester-hydrolysing), EC 2.3.3.3, 2.3.3.16, 2.3.3.1, 4.1.3.7
   H2O + Acetyl-CoA + Oxaloacetate => H+ + CoA + Citrate  (cytosol)

4. citrate hydroxymutase, EC 4.2.1.3, 4.2.1.4
   Citrate <=> Isocitrate  (cytosol)

5. isocitrate hydro-lyase (cis-aconitate-forming), EC 4.2.1.3, 4.2.1.4
   Isocitrate <=> H2O + cis-Aconitate  (cytosol)

6. citrate hydro-lyase (cis-aconitate-forming), EC 4.2.1.3, 4.2.1.4
   Citrate <=> H2O + cis-Aconitate  (cytosol)

7. isocitrate hydro-lyase (cis-aconitate-forming), EC 4.2.1.3, 4.2.1.4
   D-threo-Isocitric acid <=> H2O + cis-Aconitate  (cytosol)

8. isocitrate hydro-lyase (cis-aconitate-forming), EC 4.2.1.3, 4.2.1.4
   D-erythro-Isocitric acid <=> H2O + cis-Aconitate  (cytosol)

9. citrate hydroxymutase, EC 4.2.1.3, 4.2.1.4
   Citrate <=> D-threo-Isocitric acid  (cytosol)

10. citrate hydroxymutase, EC 4.2.1.3, 4.2.1.4
   Citrate <=> D-erythro-Isocitric acid  (cytosol)